Lipids in Burkholderia mallei ATCC 23344
Subsystem of EMBL GEMs Burkholderia mallei ATCC 23344, a genome-scale metabolic model of Burkholderia mallei ATCC 23344. It holds 6 reactions and 4 genes.
The model file names no subsystems; reactions are grouped by the subsystem or pathway that their identifiers have in BiGG, VMH, KEGG or MetaCyc, so a group may be only a fragment of its pathway.

1. Acetyl CoA C acyltransferase  decanoyl CoA, EC 2.3.1.16
   Acetyl-CoA + Decanoyl CoA ⇌ 3-Oxododecanoyl-CoA + CoA  (cytosol)
   Genes: YP_102034.1

2. Acetyl CoA C acyltransferase  dodecanoyl CoA
   Acetyl-CoA + Dodecanoyl CoA n C120CoA ⇌ 3-Oxotetradecanoyl-CoA + CoA  (cytosol)
   Genes: YP_102034.1

3. Acyl CoA dehydrogenase  2 methylbutnoyl CoA, EC 1.3.99.2
   O2 + 2 2-Methylbutanoyl-CoA → 2 H2O + 2 Trans-2-Methylbut-2-enoyl-CoA  (cytosol)
   Genes: YP_104707.1 or YP_338447.1

4. Acyl CoA dehydrogenase  decanoyl CoA, EC 1.1.1, 1.3.99.3
   NAD+ + Decanoyl CoA ⇌ Trans-Dec-2-enoyl-CoA + H+ + NADH  (cytosol)

5. Acyl CoA dehydrogenase  dodecanoyl CoA
   NAD+ + Dodecanoyl CoA n C120CoA ⇌ H+ + NADH + Trans Dodec 2 enoyl CoA  (cytosol)

6. 3 hydroxyacyl CoA dehydrogenase
   NAD+ + 3-Hydroxy-2-methylpropanoate → H+ + NADH + S Methylmalonate semialdehyde  (cytosol)
   Genes: YP_102033.1

Genes: YP_102034.1, YP_104707.1, YP_338447.1, YP_102033.1